Organism: Streptomyces mangrovisoli. Proteins placed by automatic annotation (unreviewed entries).

Member: assimilatory sulfite reductase (ferredoxin) (EC 1.8.7.1). Genes: WN71_026480 (A0A1J4NUK9)
  hydrogen sulfide + 6 oxidized [2Fe-2S]-[ferredoxin] + 3 H2O = sulfite + 6 reduced [2Fe-2S]-[ferredoxin] + 7 H(+) [RHEA:23132]

Pathway: nitrate reduction (assimilation) (nitrogen metabolism) in Streptomyces mangrovisoli.
